# Thhalv10011762m.g targets

Organism: Eutrema salsugineum
Source: PlantRegMap
Method: promoter scan with the factor's binding motif, no further support

Genes with the motif in their promoter (324):
Thhalv10000135m.g Thhalv10000200m.g Thhalv10000290m.g Thhalv10000387m.g Thhalv10000447m.g Thhalv10000454m.g Thhalv10000467m.g Thhalv10000638m.g Thhalv10000668m.g Thhalv10000713m.g Thhalv10000755m.g Thhalv10000836m.g Thhalv10000897m.g Thhalv10001057m.g Thhalv10001098m.g Thhalv10001408m.g Thhalv10001419m.g Thhalv10001550m.g Thhalv10001598m.g Thhalv10001754m.g Thhalv10001793m.g Thhalv10001817m.g Thhalv10001819m.g Thhalv10001844m.g Thhalv10001971m.g
Thhalv10002018m.g Thhalv10002111m.g Thhalv10002248m.g Thhalv10002307m.g Thhalv10002470m.g Thhalv10002514m.g Thhalv10002531m.g Thhalv10002583m.g Thhalv10003058m.g Thhalv10003080m.g Thhalv10003578m.g Thhalv10003608m.g Thhalv10003614m.g Thhalv10003648m.g Thhalv10003785m.g Thhalv10003812m.g Thhalv10003895m.g Thhalv10003960m.g Thhalv10004034m.g Thhalv10004138m.g Thhalv10004159m.g Thhalv10004250m.g Thhalv10004518m.g Thhalv10004725m.g Thhalv10004744m.g
Thhalv10004885m.g Thhalv10004936m.g Thhalv10005048m.g Thhalv10005056m.g Thhalv10005124m.g Thhalv10005314m.g Thhalv10005407m.g Thhalv10005567m.g Thhalv10005601m.g Thhalv10005643m.g Thhalv10005672m.g Thhalv10005798m.g Thhalv10005921m.g Thhalv10005950m.g Thhalv10006018m.g Thhalv10006134m.g Thhalv10006444m.g Thhalv10006640m.g Thhalv10006707m.g Thhalv10006740m.g Thhalv10006788m.g Thhalv10006790m.g Thhalv10006792m.g Thhalv10006825m.g Thhalv10006997m.g
Thhalv10007072m.g Thhalv10007591m.g Thhalv10007654m.g Thhalv10007664m.g Thhalv10007805m.g Thhalv10007941m.g Thhalv10007971m.g Thhalv10007987m.g Thhalv10008288m.g Thhalv10008289m.g Thhalv10008377m.g Thhalv10008530m.g Thhalv10008542m.g Thhalv10009031m.g Thhalv10009119m.g Thhalv10009145m.g Thhalv10009282m.g Thhalv10009292m.g Thhalv10009402m.g Thhalv10009408m.g Thhalv10009424m.g Thhalv10009526m.g Thhalv10009560m.g Thhalv10009563m.g Thhalv10009881m.g
Thhalv10009916m.g Thhalv10010123m.g Thhalv10010316m.g Thhalv10010398m.g Thhalv10010482m.g Thhalv10010499m.g Thhalv10010617m.g Thhalv10010625m.g Thhalv10010658m.g Thhalv10010695m.g Thhalv10010901m.g Thhalv10010956m.g Thhalv10011010m.g Thhalv10011279m.g Thhalv10011321m.g Thhalv10011322m.g Thhalv10011525m.g Thhalv10011545m.g Thhalv10011548m.g Thhalv10011591m.g Thhalv10011775m.g Thhalv10011801m.g Thhalv10011958m.g Thhalv10012089m.g Thhalv10012147m.g
Thhalv10012363m.g Thhalv10012590m.g Thhalv10012663m.g Thhalv10012804m.g Thhalv10012805m.g Thhalv10012866m.g Thhalv10013010m.g Thhalv10013149m.g Thhalv10013323m.g Thhalv10013327m.g Thhalv10013699m.g Thhalv10013809m.g Thhalv10013816m.g Thhalv10014059m.g Thhalv10014185m.g Thhalv10014220m.g Thhalv10014308m.g Thhalv10014323m.g Thhalv10014375m.g Thhalv10014480m.g Thhalv10014482m.g Thhalv10014515m.g Thhalv10014532m.g Thhalv10014607m.g Thhalv10014781m.g
Thhalv10014833m.g Thhalv10014880m.g Thhalv10014910m.g Thhalv10014921m.g Thhalv10014957m.g Thhalv10015018m.g Thhalv10015184m.g Thhalv10015235m.g Thhalv10015322m.g Thhalv10015427m.g Thhalv10015440m.g Thhalv10015530m.g Thhalv10015630m.g Thhalv10015688m.g Thhalv10015813m.g Thhalv10015880m.g Thhalv10015973m.g Thhalv10016095m.g Thhalv10016096m.g Thhalv10016126m.g Thhalv10016138m.g Thhalv10016298m.g Thhalv10016462m.g Thhalv10016488m.g Thhalv10016500m.g
Thhalv10016501m.g Thhalv10016614m.g Thhalv10016725m.g Thhalv10016883m.g Thhalv10016892m.g Thhalv10016921m.g Thhalv10016948m.g Thhalv10017040m.g Thhalv10017301m.g Thhalv10017529m.g Thhalv10017545m.g Thhalv10017624m.g Thhalv10017735m.g Thhalv10017755m.g Thhalv10017765m.g Thhalv10017792m.g Thhalv10017857m.g Thhalv10017915m.g Thhalv10018068m.g Thhalv10018186m.g Thhalv10018209m.g Thhalv10018212m.g Thhalv10018233m.g Thhalv10018321m.g Thhalv10018329m.g
Thhalv10018370m.g Thhalv10018389m.g Thhalv10018496m.g Thhalv10018603m.g Thhalv10018613m.g Thhalv10018735m.g Thhalv10018845m.g Thhalv10018938m.g Thhalv10019580m.g Thhalv10019764m.g Thhalv10019782m.g Thhalv10019881m.g Thhalv10020258m.g Thhalv10020279m.g Thhalv10020328m.g Thhalv10020352m.g Thhalv10020386m.g Thhalv10020531m.g Thhalv10020613m.g Thhalv10020652m.g Thhalv10020655m.g Thhalv10020703m.g Thhalv10020866m.g Thhalv10020873m.g Thhalv10020896m.g
Thhalv10020926m.g Thhalv10020932m.g Thhalv10020958m.g Thhalv10020998m.g Thhalv10021007m.g Thhalv10021049m.g Thhalv10021060m.g Thhalv10021323m.g Thhalv10021358m.g Thhalv10021432m.g Thhalv10021529m.g Thhalv10021597m.g Thhalv10021608m.g Thhalv10021619m.g Thhalv10021726m.g Thhalv10021861m.g Thhalv10021997m.g Thhalv10022021m.g Thhalv10022053m.g Thhalv10022150m.g Thhalv10022163m.g Thhalv10022200m.g Thhalv10022356m.g Thhalv10022392m.g Thhalv10022507m.g
Thhalv10022520m.g Thhalv10022674m.g Thhalv10022704m.g Thhalv10022867m.g Thhalv10022879m.g Thhalv10022936m.g Thhalv10023071m.g Thhalv10023310m.g Thhalv10023407m.g Thhalv10023437m.g Thhalv10023443m.g Thhalv10023530m.g Thhalv10023619m.g Thhalv10023659m.g Thhalv10023680m.g Thhalv10023717m.g Thhalv10024043m.g Thhalv10024100m.g Thhalv10024398m.g Thhalv10024446m.g Thhalv10024471m.g Thhalv10024505m.g Thhalv10024549m.g Thhalv10024562m.g Thhalv10024750m.g
Thhalv10024774m.g Thhalv10024898m.g Thhalv10024925m.g Thhalv10025014m.g Thhalv10025271m.g Thhalv10025308m.g Thhalv10025317m.g Thhalv10025391m.g Thhalv10025402m.g Thhalv10025406m.g Thhalv10025886m.g Thhalv10026204m.g Thhalv10026292m.g Thhalv10026479m.g Thhalv10026541m.g Thhalv10026543m.g Thhalv10026680m.g Thhalv10026838m.g Thhalv10026844m.g Thhalv10026939m.g Thhalv10026999m.g Thhalv10027032m.g Thhalv10027138m.g Thhalv10027246m.g Thhalv10027466m.g
Thhalv10027519m.g Thhalv10027708m.g Thhalv10027728m.g Thhalv10027866m.g Thhalv10027974m.g Thhalv10028002m.g Thhalv10028120m.g Thhalv10028199m.g Thhalv10028222m.g Thhalv10028289m.g Thhalv10028333m.g Thhalv10028375m.g Thhalv10028444m.g Thhalv10028553m.g Thhalv10028943m.g Thhalv10028966m.g Thhalv10029010m.g Thhalv10029101m.g Thhalv10029146m.g Thhalv10029435m.g Thhalv10029438m.g Thhalv10029463m.g Thhalv10029497m.g Thhalv10029528m.g
